Lipid IV(A) biosynthesis in Franzmannia pantelleriensis

Class: Glycolipid biosynthesis. Proteins placed by automatic annotation (unreviewed entries).

Sub-pathway: lipid IV(A) from (3R)-3-hydroxytetradecanoyl-[acyl-carrier-protein] and UDP-N-acetyl-alpha-D-glucosamine
Step 1 of 6: acyl-[acyl-carrier-protein]--UDP-N-acetylglucosamine O-acyltransferase (EC 2.3.1.129). Genes: lpxA (SAMN05192555_109113, A0A1G9QFG3)
  a (3R)-hydroxyacyl-[ACP] + UDP-N-acetyl-alpha-D-glucosamine = a UDP-3-O-[(3R)-3-hydroxyacyl]-N-acetyl-alpha-D-glucosamine + holo-[ACP] [RHEA:67812]
Step 2 of 6: UDP-3-O-acyl-N-acetylglucosamine deacetylase (EC 3.5.1.108). Genes: lpxC (SAMN05192555_107213, A0A1G9NPE2)
  a UDP-3-O-[(3R)-3-hydroxyacyl]-N-acetyl-alpha-D-glucosamine + H2O = a UDP-3-O-[(3R)-3-hydroxyacyl]-alpha-D-glucosamine + acetate [RHEA:67816]
Step 4 of 6: UDP-2,3-diacylglucosamine diphosphatase (EC 3.6.1.54). Genes: lpxH (SAMN05192555_106244, A0A1G9MIR5)
  UDP-2-N,3-O-bis[(3R)-3-hydroxytetradecanoyl]-alpha-D-glucosamine + H2O = 2-N,3-O-bis[(3R)-3-hydroxytetradecanoyl]-alpha-D-glucosaminyl 1-phosphate + UMP + 2 H(+) [RHEA:25213]
Step 6 of 6: tetraacyldisaccharide 4'-kinase (EC 2.7.1.130). Genes: lpxK (SAMN05192555_107228, A0A1G9NRX3)
  a lipid A disaccharide + ATP = a lipid IVA + ADP + H(+) [RHEA:67840]
